Glycine biosynthesis in Manganibacter manganicus

Class: Amino-acid biosynthesis. Proteins placed by automatic annotation (unreviewed entries).

Sub-pathway: glycine from L-serine
Step 1 of 1: glycine hydroxymethyltransferase (EC 2.1.2.1). Genes: glyA (BFN67_15010, A0A1V8RSM8), glyA (BFN67_01525, A0A1V8RWM1)
  (6R)-5,10-methylene-5,6,7,8-tetrahydrofolate + glycine + H2O = (6S)-5,6,7,8-tetrahydrofolate + L-serine [RHEA:15481]
